Hopanoid biosynthesis in Streptomyces subrutilus

Class: Secondary metabolite biosynthesis. Proteins placed by automatic annotation (unreviewed entries).

Other members. Genes: BGK67_34325 (A0A1E5P0K4), shc (CP968_06340, A0A5P2UV60)
